Pathway: Signaling pathways regulating pluripotency of stem cells - Dipodomys ordii (Ord's kangaroo rat)
KEGG pathway dord04550
Organism: Dipodomys ordii (Ord's kangaroo rat) (Eukaryotes > Animals > Mammals > Rodents)
Derived from the reference map by orthology, which does not show that the pathway is active here.
Class: Cellular Processes > Cellular community - eukaryotes

[Interactions and regulation (reference wiring, genes placed by orthology)]
  Lif activates Lifr/Il6st.
  Lifr/Il6st activates Jak1/Jak2/Jak3, Grb2 and Pik3cd group (Pik3cd, Pik3cb, Pik3ca, Pik3r1, Pik3r3, 106000559 [PIK3CA_B_D]).
  Pik3cd group indirectly activates Akt1/Akt3/Akt2.
  Grb2 indirectly activates Map2k1/Map2k2.
  Map2k1/Map2k2 activates Mapk3/Mapk1 by phosphorylation.
  Mapk3/Mapk1 inhibits Tbx3.
  Tbx3 induces expression of Nanog.
  Nanog induces expression of Pou5f1.
  Pou5f1 induces expression of Sox2.
  Sox2 induces expression of Nanog.
  Jak1/Jak2/Jak3 activates Stat3.
  Stat3 induces expression of Klf4 and Myc.
  Klf4 induces expression of Sox2.
  Inhba group (Inhba, Inhbb, Inhbc, Inhbe) activates Acvr1b group (Acvr1b, Acvr1c, Acvr2a, Acvr2b).
  Acvr1b group activates Smad2/Smad3.
  Nodal activates Acvr1b group.
  Bmp4 activates Bmpr1a group (Bmpr1a, Bmpr1b, Acvr1, Bmpr2).
  Bmpr1a group activates Smad1/Smad5/Smad9.
  Bmpr1a group indirectly inhibits Mapk3/Mapk1 and Mapk13/Mapk14/105992729 [P38].
  Smad1/Smad5/Smad9 induces expression of Dusp9 and Id1 group (Id1, Id2, Id3, Id4).
  Smad1/Smad5/Smad9 binds Smad4.
  Dusp9 inhibits Mapk3/Mapk1.
  Wnt1 group (Wnt1, Wnt2, Wnt2b, Wnt3a, Wnt3, Wnt4, Wnt5a, Wnt6, Wnt7a, Wnt7b, Wnt9a, Wnt9b, Wnt10b, Wnt10a, Wnt11, Wnt16) activates Fzd2 group (Fzd2, Fzd3, Fzd4, Fzd8, Fzd5, Fzd6, Fzd7, Fzd1, Fzd10, Fzd9).
  Fzd2 group activates Dvl2/Dvl1/Dvl3.
  Dvl2/Dvl1/Dvl3 inhibits Gsk3b.
  The complex of Apc/Apc2 + Axin1/Axin2 activates Tcf7.
  Tcf3 represses expression of Esrrb.
  Smad2/Smad3 binds Smad4.
  Fgf2 activates Fgfr1 group (Fgfr1, Fgfr2, Fgfr3, Fgfr4).
  Fgfr1 group activates Hras/Kras/Nras and Pik3cd group.
  Hras/Kras/Nras activates Raf1.
  Raf1 activates Map2k1/Map2k2 by phosphorylation.
  Igf1 activates Igf1r.
  Igf1r activates Pik3cd group.
  Wnt1 group activates Fzd2 group.
  Gsk3b inhibits Myc by phosphorylation.

[Genes]
  Wnt2 (105988348): wingless-type MMTV integration site family, member 2 [K00182]
  Wnt2b (105991918): wingless-type MMTV integration site family, member 2 [K00182]
  Wnt3a (105985164): protein Wnt-3a [K00312]
  Wnt3 (105998530): proto-oncogene Wnt-3 [K00312]
  Wnt4 (105998559): wingless-type MMTV integration site family, member 4 [K00408]
  Wnt5a (105996612): wingless-type MMTV integration site family, member 5 [K00444]
  Wnt6 (106003030): wingless-type MMTV integration site family, member 6 [K00445]
  Wnt7a (105981319): wingless-type MMTV integration site family, member 7 [K00572]
  Wnt7b (105992736): wingless-type MMTV integration site family, member 7 [K00572]
  Pik3cd (105999080): phosphatidylinositol 4,5-bisphosphate 3-kinase catalytic subunit delta isoform isoform X1 [K00922; EC 2.7.1.153]
  Pik3cb (105999614): phosphatidylinositol 4,5-bisphosphate 3-kinase catalytic subunit beta isoform [K00922; EC 2.7.1.153]
  106000559: phosphatidylinositol 4,5-bisphosphate 3-kinase catalytic subunit delta isoform-like isoform X1 [K00922; EC 2.7.1.153]
  Pik3ca (106001473): phosphatidylinositol 4,5-bisphosphate 3-kinase catalytic subunit alpha isoform isoform X1 [K00922; EC 2.7.1.153]
  Wnt9a (105985165): wingless-type MMTV integration site family, member 9 [K01064]
  Wnt9b (105998517): wingless-type MMTV integration site family, member 9 [K01064]
  Wnt10b (105987493): wingless-type MMTV integration site family, member 10 [K01357]
  Wnt10a (106001405): wingless-type MMTV integration site family, member 10 [K01357]
  Wnt11 (105983983): wingless-type MMTV integration site family, member 11 [K01384]
  Wnt16 (105988365): wingless-type MMTV integration site family, member 16 [K01558]
  Apc (105988701): adenomatous polyposis coli protein isoform X1 [K02085]
  Apc2 (105990328): adenomatous polyposis coli protein 2 [K02085]
  Axin1 (105982203): axin-1 [K02157]
  Fzd2 (105997502): frizzled 2 [K02235]
  Fzd3 (105991571): frizzled-3 [K02329]
  Dvl2 (105983459): segment polarity protein dishevelled [K02353]
  Dvl1 (105997083): segment polarity protein dishevelled [K02353]
  Dvl3 (105998365): segment polarity protein dishevelled [K02353]
  Fzd4 (105984094): frizzled 4 [K02354]
  Fzd8 (105980385): frizzled 5/8 [K02375]
  Fzd5 (105995255): frizzled 5/8 [K02375]
  Fzd6 (105982859): frizzled 6 [K02376]
  Fzd7 (105982596): frizzled 1/7 [K02432]
  Fzd1 (105992973): frizzled 1/7 [K02432]
  Tcf7 (105996789): transcription factor 7 isoform X1 [K02620]
  Pik3r1 (105985370): phosphatidylinositol 3-kinase regulatory subunit alpha isoform X1 [K02649]
  Pik3r3 (105986178): phosphatidylinositol 3-kinase regulatory subunit gamma [K02649]
  Hras (105998617): GTPase HRas isoform X1 [K02833]
  Fzd10 (105990599): frizzled 9/10 [K02842]
  Fzd9 (105997310): frizzled 9/10 [K02842]
  Gsk3b (105987982): glycogen synthase kinase-3 beta isoform X1 [K03083; EC 2.7.11.26]
  Wnt1 (105987495): wingless-type MMTV integration site family, member 1 [K03209]
  Fgfr1 (105992799): fibroblast growth factor receptor 1 isoform X1 [K04362; EC 2.7.10.1]
  Grb2 (106003155): growth factor receptor-bound protein 2 [K04364]
  Raf1 (105981244): RAF proto-oncogene serine/threonine-protein kinase [K04366; EC 2.7.11.1]
  Map2k1 (105981136): dual specificity mitogen-activated protein kinase kinase 1 [K04368; EC 2.7.12.2]
  Map2k2 (105990471): dual specificity mitogen-activated protein kinase kinase 2 [K04369; EC 2.7.12.2]
  Mapk3 (105981830): mitogen-activated protein kinase 3 [K04371; EC 2.7.11.24]
  Mapk1 (105997225): mitogen-activated protein kinase 1 [K04371; EC 2.7.11.24]
  Myc (105992358): myc proto-oncogene protein [K04377]
  Axin2 (106000715): axin-2 [K04385]
  105992729: mitogen-activated protein kinase 12 [K04441; EC 2.7.11.24]
  Mapk13 (105995746): mitogen-activated protein kinase 13 [K04441; EC 2.7.11.24]
  Mapk14 (105995771): mitogen-activated protein kinase 14 isoform X1 [K04441; EC 2.7.11.24]
  Jak2 (105987218): tyrosine-protein kinase JAK2 [K04447; EC 2.7.10.2]
  Akt1 (105983045): RAC-alpha serine/threonine-protein kinase [K04456; EC 2.7.11.1]
  Akt3 (105986533): RAC-gamma serine/threonine-protein kinase isoform X1 [K04456; EC 2.7.11.1]
  Akt2 (105998099): RAC-beta serine/threonine-protein kinase [K04456; EC 2.7.11.1]
  Smad2 (105987654): mothers against decapentaplegic homolog 2 isoform X1 [K04500]
  Smad4 (105987581): mothers against decapentaplegic homolog 4 [K04501]
  Bmp4 (105982610): bone morphogenetic protein 4 [K04662]
  Nodal (105986309): nodal [K04666]
  Inhba (105998333): inhibin beta A chain [K04667]
  Acvr2a (105996506): activin receptor type-2A isoform X1 [K04670; EC 2.7.11.30]
  Bmpr2 (105985161): bone morphogenetic protein receptor type-2 [K04671; EC 2.7.11.30]
  Bmpr1a (105997610): bone morphogenetic protein receptor type-1A [K04673; EC 2.7.11.30]
  Acvr1 (105996376): activin receptor type-1 isoform X1 [K04675; EC 2.7.11.30]
  Smad1 (105995715): mothers against decapentaplegic homolog 1 [K04676]
  Id1 (105981564): DNA-binding protein inhibitor ID-1 [K04680]
  Stat3 (106003143): signal transducer and activator of transcription 3 isoform X1 [K04692]
  Lifr (105987379): leukemia inhibitory factor receptor [K05058]
  Il6st (105987287): interleukin-6 receptor subunit beta [K05060]
  Igf1r (105982453): insulin-like growth factor 1 receptor [K05087; EC 2.7.10.1]
  Fgfr2 (105989771): fibroblast growth factor receptor 2 isoform X1 [K05093; EC 2.7.10.1]
  Fgfr3 (105991261): fibroblast growth factor receptor 3 [K05094; EC 2.7.10.1]
  Fgfr4 (105985440): fibroblast growth factor receptor 4 [K05095; EC 2.7.10.1]
  Lif (105984255): leukemia inhibitory factor [K05419]
  Igf1 (105988510): insulin-like growth factor I isoform X1 [K05459]
  Kras (105992272): GTPase KRas isoform X1 [K07827]
  Nras (105991947): GTPase NRas [K07828]
  Onecut1 (105981086): hepatocyte nuclear factor 6 [K08026]
  Pax6 (105988081): paired box protein Pax-6 isoform X1 [K08031]
  Esrrb (105982686): steroid hormone receptor ERR2 [K08553]
  Tcf3 (105990450): transcription factor E2-alpha isoform X1 [K09063]
  Hand1 (105999787): heart- and neural crest derivatives-expressed protein 1 [K09071]
  Neurog1 (105985450): neurogenin-1 [K09081]
  Rest (105980282): RE1-silencing transcription factor isoform X1 [K09222]
  Hoxa1 (105991740): homeobox protein Hox-A1 isoform X1 [K09301]
  Hoxd1 (105995111): homeobox protein Hox-D1 [K09301]
  Hoxb1 (106003072): homeobox protein Hox-B1 [K09301]
  Otx1 (105990172): homeobox protein OTX1 [K09326]
  Hesx1 (105996585): homeobox expressed in ES cells 1 [K09354]
  Pou5f1 (105996959): POU domain, class 5, transcription factor 1 isoform X1 [K09367]
  Isl1 (105987338): insulin gene enhancer protein ISL-1 isoform X1 [K09370]
  Zfhx3 (105982951): zinc finger homeobox protein 3 [K09378]
  Nanog (105991016): homeobox protein NANOG [K10164]
  Tbx3 (105984194): T-box transcription factor TBX3 [K10177]
  Rif1 (105995269): telomere-associated protein RIF1 [K11138]
  Jak1 (105988847): tyrosine-protein kinase JAK1 [K11217; EC 2.7.10.2]
  Jak3 (105994705): tyrosine-protein kinase JAK3 [K11218; EC 2.7.10.2]
  Kat6a (105992786): histone acetyltransferase KAT6A isoform X1 [K11305; EC 2.3.1.48]
  Setdb1 (105984728): histone-lysine N-methyltransferase SETDB1 [K11421; EC 2.1.1.366]
  105984494: polycomb complex protein BMI-1 [K11459]
  Pcgf2 (106000788): polycomb group RING finger protein 2 [K11460]
  Pcgf6 (105986765): polycomb group RING finger protein 6 [K11470]
  Jarid2 (105996384): protein Jumonji [K11478]
  Pcgf1 (105999563): polycomb group RING finger protein 1 [K11487]
  Pcgf3 (105991343): polycomb group RING finger protein 3 [K11488]
  Pcgf5 (105999383): polycomb group RING finger protein 5 [K11489]
  Acvr1b (105987417): activin receptor type-1B [K13567; EC 2.7.11.30]
  Acvr1c (105994593): activin receptor type-1C isoform X1 [K13568; EC 2.7.11.30]
  Bmpr1b (105995850): bone morphogenetic protein receptor type-1B isoform X1 [K13578; EC 2.7.11.30]
  Acvr2b (105996238): activin receptor type-2B [K13596; EC 2.7.11.30]
  Smarcad1 (105995879): SWI/SNF-related matrix-associated actin-dependent regulator of chromatin subfamily A containing DEAD/H box 1 [K14439; EC 5.6.2.-]
  Meis1 (105990219): homeobox protein Meis1 isoform X1 [K15613]
  Smad5 (105985512): mothers against decapentaplegic homolog 5 [K16790]
  Smad9 (105997146): mothers against decapentaplegic homolog 9 [K16791]
  Sox2 (105998356): transcription factor SOX-2 [K16796]
  Id2 (105983621): DNA-binding protein inhibitor ID-2 [K17693]
  Id3 (105998148): DNA-binding protein inhibitor ID-3 [K17694]
  Id4 (105996356): DNA-binding protein inhibitor ID-4 [K17695]
  Klf4 (105990834): Krueppel-like factor 4 [K17846]
  Myf5 (105988907): myogenic factor 5 [K18484]
  Zic3 (105992876): zinc finger protein ZIC 3 isoform X1 [K18487]
  Dlx5 (106000584): homeobox protein DLX-5 isoform X1 [K18489]
  Lhx5 (105984196): LIM\/homeobox protein Lhx5 [K18493]
  Fgf2 (105989908): fibroblast growth factor 2 [K18497]
  Dusp9 (106000122): dual specificity protein phosphatase 9 [K18498; EC 3.1.3.16, 3.1.3.48]
  Skil (105985618): Ski-like protein [K18499]
  Inhbb (105988903): inhibin beta B chain [K22687]
  Inhbc (105989017): inhibin beta C chain [K22688]
  Inhbe (105988992): inhibin beta E chain [K22689]
  Smad3 (105981178): mothers against decapentaplegic homolog 3 [K23605]
